XMP biosynthesis via de novo pathway in Mycobacterium shottsii

Class: Purine metabolism. Proteins placed by automatic annotation (unreviewed entries).

Sub-pathway: XMP from IMP
Step 1 of 1: IMP dehydrogenase (EC 1.1.1.205). Genes: guaB (MSHO_29700, A0A7I7LCV0)
  IMP + NAD(+) + H2O = XMP + NADH + H(+) [RHEA:11708]
